Ligand: GPC3
Organism: Pan troglodytes
Protein name: Glypican-3

Receptors in cell-cell communication lists:
CD81 (CD81 antigen): listed by ConnectomeDB2025; inferred from the human pair; PMID 23665349
IGF1R: listed by ConnectomeDB2025; inferred from the human pair; PMID 18413366
LRRTM4: listed by ConnectomeDB2025; inferred from the human pair; PMID 23911103